D-tagatose 6-phosphate degradation in Halobacillus locisalis

Class: Carbohydrate metabolism. Proteins placed by automatic annotation (unreviewed entries).

Sub-pathway: D-glyceraldehyde 3-phosphate and glycerone phosphate from D-tagatose 6-phosphate
Step 1 of 2: tagatose-6-phosphate kinase (EC 2.7.1.144). Genes: pfkB (H0266_12170, A0A838CUR2)
  D-tagatofuranose 6-phosphate + ATP = D-tagatofuranose 1,6-bisphosphate + ADP + H(+) [RHEA:12420]
